Target: Ovca2
Organism: Mus musculus (translated from human by orthology)
Evidence: text mining, prediction, high-throughput screens or automatic expansion of pathway diagrams; not curated as such by hand
Identifier: Q9D7E3
Protein name: Esterase OVCA2

Text-mined or predicted regulation:
- Transcription factors without a cited paper, each regulates transcription of Ovca2: Ctcf, E2f4, Egr1, Tfap2c [PAZAR, DoRothEA confidence D]; Ets1 [JASPAR, PAZAR, DoRothEA confidence C]; Gabpa [ENCODE-proximal]